Nucleotide-sugar metabolism in Jeotgalibaca dankookensis

Class: Carbohydrate metabolism. Proteins placed by automatic annotation (unreviewed entries).

Member: UTP--glucose-1-phosphate uridylyltransferase (EC 2.7.7.9). Genes: gtaB_1 (BW727_100027, A0A1S6ILM0), gtaB_2 (BW727_100250, A0A1S6IM71)
  alpha-D-glucose 1-phosphate + UTP + H(+) = UDP-alpha-D-glucose + diphosphate [RHEA:19889]
